Organism: Marinicella litoralis. Proteins placed by automatic annotation (unreviewed entries).

Sub-pathway: 5-aminolevulinate from L-glutamyl-tRNA(Glu)
Step 1 of 2: glutamyl-tRNA reductase (EC 1.2.1.70). Genes: hemA (C8D91_2237, A0A4V6PXU6)
  (S)-4-amino-5-oxopentanoate + tRNA(Glu) + NADP(+) = L-glutamyl-tRNA(Glu) + NADPH + H(+) [RHEA:12344]
Step 2 of 2: glutamate-1-semialdehyde 2,1-aminomutase (EC 5.4.3.8). Genes: hemL (C8D91_0312, A0A4V3DIT3)
  (S)-4-amino-5-oxopentanoate = 5-aminolevulinate [RHEA:14265]

Sub-pathway: coproporphyrinogen-III from 5-aminolevulinate
Step 1 of 4: porphobilinogen synthase (EC 4.2.1.24). Genes: C8D91_0078 (A0A4R6Y2K3)
  2 5-aminolevulinate = porphobilinogen + 2 H2O + H(+) [RHEA:24064]
Step 2 of 4: hydroxymethylbilane synthase (EC 2.5.1.61). Genes: hemC (C8D91_1514, A0A4R6XQP1)
  4 porphobilinogen + H2O = hydroxymethylbilane + 4 NH4(+) [RHEA:13185]
Step 3 of 4: uroporphyrinogen-III synthase (EC 4.2.1.75). Genes: C8D91_1515 (A0A4V3DI29)
  hydroxymethylbilane = uroporphyrinogen III + H2O [RHEA:18965]
Step 4 of 4: uroporphyrinogen decarboxylase (EC 4.1.1.37). Genes: hemE (C8D91_0562, A0A4R6Y3P4)
  uroporphyrinogen III + 4 H(+) = coproporphyrinogen III + 4 CO2 [RHEA:19865]

Sub-pathway: protoporphyrinogen-IX from coproporphyrinogen-III (AdoMet route)
Step 1 of 1: coproporphyrinogen dehydrogenase (EC 1.3.98.3). Genes: C8D91_2232 (A0A4R6XFZ9)
  coproporphyrinogen III + 2 S-adenosyl-L-methionine = protoporphyrinogen IX + 2 5'-deoxyadenosine + 2 L-methionine + 2 CO2 [RHEA:15425]

Sub-pathway: protoporphyrinogen-IX from coproporphyrinogen-III (O2 route)
Step 1 of 1: coproporphyrinogen oxidase (EC 1.3.3.3). Genes: hemF (C8D91_1021, A0A4R6XVT5)
  coproporphyrinogen III + O2 + 2 H(+) = protoporphyrinogen IX + 2 CO2 + 2 H2O [RHEA:18257]

Sub-pathway: protoporphyrin-IX from protoporphyrinogen-IX
Step 1 of 1. Genes: C8D91_0290 (A0A4R6XXT4)
  protoporphyrinogen IX + 3 A = protoporphyrin IX + 3 AH2 [RHEA:62000]

Pathway: protoporphyrin-IX biosynthesis (porphyrin-containing compound metabolism) in Marinicella litoralis.
